Glutathione metabolism in Cladophialophora bantiana CBS 173.52

Class: Sulfur metabolism. Proteins placed by automatic annotation (unreviewed entries).

Member: glutathione gamma-glutamate hydrolase (EC 3.4.19.13); gamma-glutamyltransferase (EC 2.3.2.2). Genes: Z519_01940 (A0A0D2IIH7)
  an S-substituted glutathione + H2O = an S-substituted L-cysteinylglycine + L-glutamate [RHEA:59468]
  glutathione + H2O = L-cysteinylglycine + L-glutamate [RHEA:28807]
  an N-terminal (5-L-glutamyl)-[peptide] + an alpha-amino acid = 5-L-glutamyl amino acid + an N-terminal L-alpha-aminoacyl-[peptide] [RHEA:23904]
